A KEGG organism pathway
Organism: Apis cerana (Asiatic honeybee) (Eukaryotes > Animals > Insects > Hymenoptera)
The steps and any description are KEGG's general ones. This genome's genes are matched to them by orthology.

[Genes]
* ldd (108002803): ATP-binding cassette sub-family A member 12 isoform X1 [K05641]
* 107993054: ATP-binding cassette sub-family A member 1 [K05643]
* 107993865: ABC transporter A family member 1 [K05648]
* 107993448: ATP-binding cassette sub-family B member 8, mitochondrial isoform X1 [K05655]
* 107995924: ATP-binding cassette sub-family B member 10, mitochondrial [K05657]
* Mdr49 (108002801): multidrug resistance protein homolog 49 isoform X1 [K05658; EC 7.6.2.2]
* Hmt-1 (108000657): ATP-binding cassette sub-family B member 6, mitochondrial [K05661]
* MRP (108003603): multidrug resistance-associated protein 1 [K05665; EC 7.6.2.3]
* 107995785: probable multidrug resistance-associated protein lethal(2)03659 [K05673]
* 107995947: multidrug resistance-associated protein 4 [K05673]
* 107995966: multidrug resistance-associated protein 4 isoform X1 [K05673]
* 107996097: probable multidrug resistance-associated protein lethal(2)03659 [K05673]
* 108001091: multidrug resistance-associated protein 4 [K05673]
* 107993272: multidrug resistance-associated protein 5 isoform X1 [K05668]
* 107996119: multidrug resistance-associated protein 7 [K05674]
* Sur (107997322): ATP-binding cassette sub-family C member Sur isoform X1 [K05033]
* ABCD (108003829): ATP-binding cassette sub-family D member 1 [K05676; EC 7.6.2.4]
* Pmp70 (107992634): ATP-binding cassette sub-family D member 3 [K05677; EC 7.6.2.4]
* 108001802: ATP-binding cassette sub-family G member 4-like [K05679]
* 108001803: ATP-binding cassette sub-family G member 1 [K05679]
* 108000872: ATP-binding cassette sub-family G member 1 [K05679]
* 108000874: ATP-binding cassette sub-family G member 1 isoform X1 [K05679]
* Atet (108000875): ATP-binding cassette sub-family G member 4 [K05679]
* 108001763: ATP-binding cassette sub-family G member 4-like [K05680]
* 108001851: ATP-binding cassette sub-family G member 4 isoform X1 [K05680]
* E23 (107995718): ABC transporter G family member 9 [K05681]
* 108001728: ATP-binding cassette sub-family G member 5 isoform X1 [K05683]
* 108001727: ATP-binding cassette sub-family G member 5 [K05684]

Name of this pathway: ABC transporters - Apis cerana (Asiatic honeybee)
KEGG pathway acer02010
Class: Environmental Information Processing > Membrane transport

The ATP-binding cassette (ABC) transporters form one of the largest known protein families, and are widespread in bacteria, archaea, and eukaryotes. They couple ATP hydrolysis to active transport of a wide variety of substrates such as ions, sugars, lipids, sterols, peptides, proteins, and drugs. The structure of a prokaryotic ABC transporter usually consists of three components; typically two integral membrane proteins each having six transmembrane segments, two peripheral proteins that bind and hydrolyze ATP, and a periplasmic (or lipoprotein) substrate-binding protein. Many of the genes for the three components form operons as in fact observed in many bacterial and archaeal genomes. On the other hand, in a typical eukaryotic ABC transporter, the membrane spanning protein and the ATP-binding protein are fused, forming a multi-domain protein with the membrane-spanning domain (MSD) and the nucleotide-binding domain (NBD).
